Organism: Solibacillus silvestris StLB046. Proteins placed by automatic annotation (unreviewed entries).

Sub-pathway: IMP from 5-formamido-1-(5-phospho-D-ribosyl)imidazole-4-carboxamide
Step 1 of 1: IMP cyclohydrolase (EC 3.5.4.10); phosphoribosylaminoimidazolecarboxamide formyltransferase (EC 2.1.2.3). Genes: purH (SSIL_0484, F2F7I2)
  IMP + H2O = 5-formamido-1-(5-phospho-D-ribosyl)imidazole-4-carboxamide [RHEA:18445]
  (6R)-10-formyltetrahydrofolate + 5-amino-1-(5-phospho-beta-D-ribosyl)imidazole-4-carboxamide = 5-formamido-1-(5-phospho-D-ribosyl)imidazole-4-carboxamide + (6S)-5,6,7,8-tetrahydrofolate [RHEA:22192]

Sub-pathway: N(1)-(5-phospho-D-ribosyl)glycinamide from 5-phospho-alpha-D-ribose 1-diphosphate
Step 1 of 2: amidophosphoribosyltransferase (EC 2.4.2.14). Genes: purF (SSIL_0481, F2F7H9)
  5-phospho-beta-D-ribosylamine + L-glutamate + diphosphate = 5-phospho-alpha-D-ribose 1-diphosphate + L-glutamine + H2O [RHEA:14905]
Step 2 of 2: phosphoribosylamine--glycine ligase (EC 6.3.4.13). Genes: purD (SSIL_0485, F2F7I3)
  5-phospho-beta-D-ribosylamine + glycine + ATP = N(1)-(5-phospho-beta-D-ribosyl)glycinamide + ADP + phosphate + H(+) [RHEA:17453]

Sub-pathway: N(2)-formyl-N(1)-(5-phospho-D-ribosyl)glycinamide from N(1)-(5-phospho-D-ribosyl)glycinamide (10-formyl THF route)
Step 1 of 1: phosphoribosylglycinamide formyltransferase 1 (EC 2.1.2.2). Genes: purN (SSIL_0483, F2F7I1)
  N(1)-(5-phospho-beta-D-ribosyl)glycinamide + (6R)-10-formyltetrahydrofolate = N(2)-formyl-N(1)-(5-phospho-beta-D-ribosyl)glycinamide + (6S)-5,6,7,8-tetrahydrofolate + H(+) [RHEA:15053]

Sub-pathway: 5-amino-1-(5-phospho-D-ribosyl)imidazole from N(2)-formyl-N(1)-(5-phospho-D-ribosyl)glycinamide
Step 1 of 2: phosphoribosylformylglycinamidine synthase (EC 6.3.5.3). Genes: yexA (SSIL_0478, F2F7H6), purL (SSIL_0480, F2F7H8)
  N(2)-formyl-N(1)-(5-phospho-beta-D-ribosyl)glycinamide + L-glutamine + ATP + H2O = 2-formamido-N(1)-(5-O-phospho-beta-D-ribosyl)acetamidine + L-glutamate + ADP + phosphate + H(+) [RHEA:17129]
Step 1 of 2: phosphoribosylformylglycinamidine synthase (EC 6.3.5.3); glutaminase (EC 3.5.1.2). Genes: purQ (SSIL_0479, F2F7H7)
  N(2)-formyl-N(1)-(5-phospho-beta-D-ribosyl)glycinamide + L-glutamine + ATP + H2O = 2-formamido-N(1)-(5-O-phospho-beta-D-ribosyl)acetamidine + L-glutamate + ADP + phosphate + H(+) [RHEA:17129]
  L-glutamine + H2O = L-glutamate + NH4(+) [RHEA:15889]
Step 2 of 2: phosphoribosylformylglycinamidine cyclo-ligase (EC 6.3.3.1). Genes: purM (SSIL_0482, F2F7I0)
  2-formamido-N(1)-(5-O-phospho-beta-D-ribosyl)acetamidine + ATP = 5-amino-1-(5-phospho-beta-D-ribosyl)imidazole + ADP + phosphate + H(+) [RHEA:23032]

Sub-pathway: 5-amino-1-(5-phospho-D-ribosyl)imidazole-4-carboxylate from 5-amino-1-(5-phospho-D-ribosyl)imidazole (N5-CAIR route)
Step 1 of 2: 5-(carboxyamino)imidazole ribonucleotide synthase (EC 6.3.4.18). Genes: purK (SSIL_0475, F2F7H3)
  5-amino-1-(5-phospho-beta-D-ribosyl)imidazole + hydrogencarbonate + ATP = 5-carboxyamino-1-(5-phospho-D-ribosyl)imidazole + ADP + phosphate + 2 H(+) [RHEA:19317]
Step 2 of 2: 5-(carboxyamino)imidazole ribonucleotide mutase (EC 5.4.99.18). Genes: purE (SSIL_0474, F2F7H2)
  5-carboxyamino-1-(5-phospho-D-ribosyl)imidazole + H(+) = 5-amino-1-(5-phospho-D-ribosyl)imidazole-4-carboxylate [RHEA:13193]

Sub-pathway: 5-amino-1-(5-phospho-D-ribosyl)imidazole-4-carboxamide from 5-amino-1-(5-phospho-D-ribosyl)imidazole-4-carboxylate
Step 1 of 2: phosphoribosylaminoimidazolesuccinocarboxamide synthase (EC 6.3.2.6). Genes: SSIL_2643 (F2F5Y3), purC (SSIL_0477, F2F7H5)
  5-amino-1-(5-phospho-D-ribosyl)imidazole-4-carboxylate + L-aspartate + ATP = (2S)-2-[5-amino-1-(5-phospho-beta-D-ribosyl)imidazole-4-carboxamido]succinate + ADP + phosphate + 2 H(+) [RHEA:22628]
Step 2 of 2: adenylosuccinate lyase (EC 4.3.2.2). Genes: SSIL_0476 (F2F7H4)
  N(6)-(1,2-dicarboxyethyl)-AMP = fumarate + AMP [RHEA:16853]
  (2S)-2-[5-amino-1-(5-phospho-beta-D-ribosyl)imidazole-4-carboxamido]succinate = 5-amino-1-(5-phospho-beta-D-ribosyl)imidazole-4-carboxamide + fumarate [RHEA:23920]

Pathway: IMP biosynthesis via de novo pathway (purine metabolism) in Solibacillus silvestris StLB046.
